LPS core biosynthesis in Pandoraea morbifera

Class: Bacterial outer membrane biogenesis. Proteins placed by automatic annotation (unreviewed entries).

Member: lipid IVA 3-deoxy-D-manno-octulosonic acid transferase (EC 2.4.99.12). Genes: PMO31116_01794 (A0A5E4U4S6)
  lipid IVA (E. coli) + CMP-3-deoxy-beta-D-manno-octulosonate = alpha-Kdo-(2->6)-lipid IVA (E. coli) + CMP + H(+) [RHEA:28066]
